One subsystem of ecModel_batch (Yeast-Species-GEMs, ec_Lachancea_fermentati_GEM), a genome-scale metabolic model of Lachancea fermentati: 41 reactions and 18 genes.

1. aldehyde dehydrogenase (acetylaldehyde, NAD), EC 1.2.1.5
   acetaldehyde + H2O + NAD -> acetate + 2 H+ + NADH  (mitochondrion)
   Genes: ALD4

2. aldehyde dehydrogenase (acetylaldehyde, NADP), EC 1.2.1.5
   acetaldehyde + H2O + NADP(+) -> acetate + 2 H+ + NADPH  (mitochondrion)
   Genes: ALD5 or ALD4

3. aldehyde dehydrogenase (indole-3-acetaldehyde, NAD), EC 1.2.1.5
   H2O + indol-3-ylacetaldehyde + NAD -> 2 H+ + indole-3-acetate + NADH  (mitochondrion)
   Genes: ALD4

4. aldehyde dehydrogenase (indole-3-acetaldehyde, NADP), EC 1.2.1.5
   H2O + indol-3-ylacetaldehyde + NADP(+) -> 2 H+ + indole-3-acetate + NADPH  (mitochondrion)
   Genes: ALD5 or ALD4

5. Aminobutyraldehyde dehydrogenase, EC 1.2.1.5
   4-aminobutanal + H2O + NAD -> gamma-aminobutyrate + 2 H+ + NADH  (mitochondrion)
   Genes: ALD4

6. cytosine deaminase, EC 3.5.4.1
   cytosine + H+ + H2O -> ammonium + uracil  (cytoplasm)
   Genes: FCY1

7. poylamine oxidase, EC 1.5.3.17
   H2O + N(1)-acetylspermine + oxygen -> 3-aminopropanal + hydrogen peroxide + N(1)-acetylspermidine  (cytoplasm)
   Genes: FMS1

8. polyamine oxidase, EC 1.5.3.17
   H2O + N(1)-acetylspermidine + oxygen -> 3-aminopropanal + hydrogen peroxide + N-acetylputrescine  (cytoplasm)
   Genes: FMS1

9. adenosylmethionine decarboxylase (No1)
   H+ + S-adenosyl-L-methionine + 0.0001634 prot_A0A1G4MIE3 -> CO2 + S-adenosylmethioninamine  (cytoplasm)
   Genes: SPE2

10. spermidine synthase, EC 2.5.1.16
   putrescine + S-adenosylmethioninamine -> 5'-S-methyl-5'-thioadenosine + H+ + spermidine  (cytoplasm)
   Genes: SPE3

11. spermine synthase, EC 2.5.1.22
   S-adenosylmethioninamine + spermidine -> 5'-S-methyl-5'-thioadenosine + H+ + spermine  (cytoplasm)
   Genes: SPE4

12. poylamine oxidase, EC 1.5.3.17
   H2O + oxygen + spermine -> 3-aminopropanal + hydrogen peroxide + spermidine  (cytoplasm)
   Genes: FMS1

13. arginase (No1)
   H2O + L-arginine + 0.0010288 prot_A0A1G4M6J0 -> ornithine + urea  (cytoplasm)
   Genes: CAR1

14. ornithine decarboxylase, EC 4.1.1.17
   H+ + ornithine -> CO2 + putrescine  (cytoplasm)
   Genes: SPE1

15. ornithine transaminase (No1)
   2-oxoglutarate + ornithine + 2.8534e-06 prot_A0A1G4M752 -> L-glutamate + L-glutamic 5-semialdehyde  (cytoplasm)
   Genes: CAR2

16. glutamate 5-kinase, EC 2.7.2.11
   ATP + L-glutamate -> ADP + L-gamma-glutamyl phosphate  (cytoplasm)
   Genes: PRO1

17. glutamate-5-semialdehyde dehydrogenase, EC 1.2.1.41
   H+ + L-gamma-glutamyl phosphate + NADPH -> L-glutamic 5-semialdehyde + NADP(+) + phosphate  (cytoplasm)
   Genes: PRO2

18. aldehyde dehydrogenase (acetaldehyde, NADP), EC 1.2.1.4
   acetaldehyde + H2O + NADP(+) -> acetate + 2 H+ + NADPH  (cytoplasm)
   Genes: ALD6

19. aldehyde dehydrogenase (indole-3-acetaldehyde, NADP), EC 1.2.1.4
   H2O + indol-3-ylacetaldehyde + NADP(+) -> 2 H+ + indole-3-acetate + NADPH  (cytoplasm)
   Genes: ALD6

20. aspartate transaminase (reversible) (arm)
   L-glutamate + oxaloacetate -> pmet_r_0216_REV  (cytoplasm)
   Genes: AAT2 or AAT1

21. aspartate transaminase (reversible) (No1)
   4.8393e-07 prot_A0A1G4MA93 + pmet_r_0216_REV -> 2-oxoglutarate + L-aspartate  (cytoplasm)
   Genes: AAT2

22. aspartate transaminase (arm)
   2-oxoglutarate + L-aspartate -> pmet_r_0216  (cytoplasm)
   Genes: AAT2 or AAT1

23. aspartate transaminase (No1)
   pmet_r_0216 + 8.6266e-07 prot_A0A1G4MA93 -> L-glutamate + oxaloacetate  (cytoplasm)
   Genes: AAT2

24. aspartate transaminase (No2)
   pmet_r_0216 + 8.6266e-07 prot_A0A1G4MEY4 -> L-glutamate + oxaloacetate  (cytoplasm)
   Genes: AAT1

25. L-erythro-4-hydroxyglutamate:2-oxoglutarate aminotransferase (No1)
   2-oxoglutarate + erythro-4-hydroxy-L-glutamic acid + 8.6266e-07 prot_A0A1G4MA93 -> 4-hydroxy-2-oxoglutarate + L-glutamate  (cytoplasm)
   Genes: AAT2

26. aspartate transaminase (reversible) (No2)
   4.8393e-07 prot_A0A1G4MEY4 + pmet_r_0216_REV -> 2-oxoglutarate + L-aspartate  (cytoplasm)
   Genes: AAT1

27. L-hydroxyproline reductase (NADP) (No1)
   1-pyrroline-3-hydroxy-5-carboxylic acid + 2 H+ + NADPH + 4.0026e-07 prot_A0A1G4MIQ4 -> L-proline + NADP(+)  (cytoplasm)
   Genes: PRO3

28. proline oxidase (NAD) (No1)
   FAD [mitochondrion] + L-proline [mitochondrion] + 8.2919e-06 prot_A0A1G4MJV8 [cytoplasm] -> 1-pyrroline-5-carboxylate [mitochondrion] + FADH2 [mitochondrion]
   Genes: PUT1

29. 1-pyrroline-5-carboxylate dehydrogenase (No1)
   1-pyrroline-5-carboxylate [mitochondrion] + 2 H2O [mitochondrion] + NAD [mitochondrion] + 0.00018519 prot_A0A1G4MG32 [cytoplasm] -> H+ [mitochondrion] + L-glutamate [mitochondrion] + NADH [mitochondrion]
   Genes: PUT2

30. aspartate transaminase (No1)
   L-glutamate [mitochondrion] + oxaloacetate [mitochondrion] + 4.8393e-07 prot_A0A1G4MEY4 [cytoplasm] -> 2-oxoglutarate [mitochondrion] + L-aspartate [mitochondrion]
   Genes: AAT1

31. L-erythro-4-hydroxyglutamate:2-oxoglutarate aminotransferase (No1)
   2-oxoglutarate [mitochondrion] + erythro-4-hydroxy-L-glutamic acid [mitochondrion] + 8.6266e-07 prot_A0A1G4MEY4 [cytoplasm] -> 4-hydroxy-2-oxoglutarate [mitochondrion] + L-glutamate [mitochondrion]
   Genes: AAT1

32. 1-pyrroline-5-carboxylate dehydrogenase (reversible) (No1)
   H+ [mitochondrion] + L-glutamate [mitochondrion] + NADH [mitochondrion] + 0.00018519 prot_A0A1G4MG32 [cytoplasm] -> 1-pyrroline-5-carboxylate [mitochondrion] + 2 H2O [mitochondrion] + NAD [mitochondrion]
   Genes: PUT2

33. pyrroline-5-carboxylate reductase (No1)
   1-pyrroline-5-carboxylate + 2 H+ + NADPH + 4.0026e-07 prot_A0A1G4MIQ4 -> L-proline + NADP(+)  (cytoplasm)
   Genes: PRO3

34. aspartate transaminase (No1)
   2-oxoglutarate [peroxisome] + L-aspartate [peroxisome] + 8.6266e-07 prot_A0A1G4MA93 [cytoplasm] -> L-glutamate [peroxisome] + oxaloacetate [peroxisome]
   Genes: AAT2

35. tyrosine transaminase (No1)
   3-(4-hydroxyphenyl)pyruvate [peroxisome] + L-glutamate [peroxisome] + 4.1459e-07 prot_A0A1G4MA93 [cytoplasm] -> 2-oxoglutarate [peroxisome] + L-tyrosine [peroxisome]
   Genes: AAT2

36. L-erythro-4-hydroxyglutamate:2-oxoglutarate aminotransferase (No1)
   2-oxoglutarate [peroxisome] + erythro-4-hydroxy-L-glutamic acid [peroxisome] + 8.6266e-07 prot_A0A1G4MA93 [cytoplasm] -> 4-hydroxy-2-oxoglutarate [peroxisome] + L-glutamate [peroxisome]
   Genes: AAT2

37. aspartate transaminase (reversible) (No1)
   L-glutamate [peroxisome] + oxaloacetate [peroxisome] + 4.8393e-07 prot_A0A1G4MA93 [cytoplasm] -> 2-oxoglutarate [peroxisome] + L-aspartate [peroxisome]
   Genes: AAT2

38. L-1-pyrroline-3-hydroxy-5-carboxylate dehydrogenase (No1)
   1-pyrroline-3-hydroxy-5-carboxylic acid [mitochondrion] + 2 H2O [mitochondrion] + NAD [mitochondrion] + 0.00018519 prot_A0A1G4MG32 [cytoplasm] -> erythro-4-hydroxy-L-glutamic acid [mitochondrion] + H+ [mitochondrion] + NADH [mitochondrion]
   Genes: PUT2

39. L-1-pyrroline-3-hydroxy-5-carboxylate dehydrogenase (reversible) (No1)
   erythro-4-hydroxy-L-glutamic acid [mitochondrion] + H+ [mitochondrion] + NADH [mitochondrion] + 0.00018519 prot_A0A1G4MG32 [cytoplasm] -> 1-pyrroline-3-hydroxy-5-carboxylic acid [mitochondrion] + 2 H2O [mitochondrion] + NAD [mitochondrion]
   Genes: PUT2

40. L-4-hydroxyglutamate semialdehyde dehydrogenase (reversible) (No1)
   erythro-4-hydroxy-L-glutamic acid [mitochondrion] + 2 H+ [mitochondrion] + NADH [mitochondrion] + 0.00018519 prot_A0A1G4MG32 [cytoplasm] -> H2O [mitochondrion] + L-4-hydroxyglutamic semialdehyde [mitochondrion] + NAD [mitochondrion]
   Genes: PUT2

41. L-4-hydroxyglutamate semialdehyde dehydrogenase (No1)
   H2O [mitochondrion] + L-4-hydroxyglutamic semialdehyde [mitochondrion] + NAD [mitochondrion] + 0.00018519 prot_A0A1G4MG32 [cytoplasm] -> erythro-4-hydroxy-L-glutamic acid [mitochondrion] + 2 H+ [mitochondrion] + NADH [mitochondrion]
   Genes: PUT2

Subsystem: Arginine and proline metabolism